Streptomycin biosynthesis - Yersinia rohdei
KEGG pathway yro00521
Organism: Yersinia rohdei (Prokaryotes > Bacteria > Enterobacteria > Yersinia)
The steps and any description are KEGG's general ones. This genome's genes are matched to them by orthology.
Class: Metabolism > Biosynthesis of other secondary metabolites

Streptomycin is an aminocyclitol-aminoglycoside antibiotic produced by Streptomyces griseus. Streptomycin consists of aminocyclitol (streptidine), 6-deoxyhexose (streptose), and N-methyl-L-glucosamine moieties, which are formed by independent biosynthetic pathways. All of the moieties are derived from D-glucose. The streptidine moiety is synthesized via myo-inositol, which is then oxidized at C-1 and transaminated to give scyllo-inosamine. After phosphorylation, the compound is transamidinated by arginine. The same procedure is repeated at the C-3 position. The streptose moiety is made from D-glucose via a dTDP-glucose pathway. The exact biosynthetic route for the N-methyl-L-glucosamine moiety is unknown, though the biosynthetic gene cluster have been proposed.

dTDP-L-Rha biosynthesis, Glc-1P => dTDP-L-Rha (module M00793, partly present)
1. D-Glucose 1-phosphate => dTDP-glucose. dTTP + D-Glucose 1-phosphate <=> Diphosphate + dTDP-glucose (R02328, EC 2.7.7.24). Catalysed by glucose-1-phosphate thymidylyltransferase: rfbA (CH64_2763).
2. dTDP-glucose => dTDP-4-oxo-6-deoxy-D-glucose. dTDP-glucose <=> dTDP-4-oxo-6-deoxy-D-glucose + H2O (R06513, EC 4.2.1.46). Catalysed by dTDP-glucose 4,6-dehydratase: rfbB (CH64_2762).
3. dTDP-4-oxo-6-deoxy-D-glucose => dTDP-4-dehydro-beta-L-rhamnose. Reaction R06514. No gene is listed for this step.
4. dTDP-4-dehydro-beta-L-rhamnose => dTDP-L-rhamnose. Reaction R02777. No gene is listed for this step.

Further reactions
* D-Glucose 1-phosphate <=> D-Glucose 6-phosphate (R08639, EC 5.4.2.2). Catalysed by phosphoglucomutase: pgm (CH64_3760).
* 1D-myo-Inositol 3-phosphate => myo-Inositol. 1D-myo-Inositol 3-phosphate + H2O <=> myo-Inositol + Orthophosphate (R01187, EC 3.1.3.25). Catalysed by myo-inositol-1(or 4)-monophosphatase: suhB (CH64_1485).
* myo-Inositol => 2,4,6/3,5-Pentahydroxycyclohexanone. myo-Inositol + NAD+ <=> 2,4,6/3,5-Pentahydroxycyclohexanone + NADH + H+ (R01183, EC 1.1.1.18). Catalysed by myo-inositol 2-dehydrogenase / D-chiro-inositol 1-dehydrogenase: CH64_2439.
* D-Glucose => D-Glucose 6-phosphate. ATP + D-Glucose <=> ADP + D-Glucose 6-phosphate (R00299, EC 2.7.1.2). Catalysed by glucokinase: glk (CH64_1324).

Compounds on the reference map, across all species
D-Glucose; D-Glucose 6-phosphate; D-Glucose 1-phosphate; myo-Inositol; Streptomycin; dTDP-4-dehydro-beta-L-rhamnose; 2,4,6/3,5-Pentahydroxycyclohexanone; dTDP-glucose; Streptidine 6-phosphate; Streptomycin 6-phosphate; 1-Amino-1-deoxy-scyllo-inositol; Dihydrostreptomycin 6-phosphate; 1-Amino-1-deoxy-scyllo-inositol 4-phosphate; 1-Guanidino-1-deoxy-scyllo-inositol 4-phosphate; 1D-1-Guanidino-3-amino-1,3-dideoxy-scyllo-inositol; dTDP-L-rhamnose; dTDP-L-dihydrostreptose; 1D-myo-Inositol 3-phosphate; 1-Guanidino-1-deoxy-scyllo-inositol; 1D-1-Guanidino-1-deoxy-3-dehydro-scyllo-inositol; O-(1->4)-alpha-L-Dihydrostreptosyl-streptidine 6-phosphate; NDP-N-methyl-L-glucosamine; N1-Amidinostreptamine 6-phosphate; dTDP-4-oxo-6-deoxy-D-glucose

Related pathways
* Polyketide sugar unit biosynthesis
